Phospholipid metabolism in Lacticaseibacillus manihotivorans DSM 13343 = JCM 12514

Class: Lipid metabolism. Proteins placed by automatic annotation (unreviewed entries).

Member: acyl phosphate:glycerol-3-phosphate acyltransferase (EC 2.3.1.275). Genes: plsY (FD01_GL001684, A0A0R1QL64)
  an acyl phosphate + sn-glycerol 3-phosphate = a 1-acyl-sn-glycero-3-phosphate + phosphate [RHEA:34075]
Member: phosphate acyltransferase (EC 2.3.1.274). Genes: plsX (FD01_GL001285, A0A0R1R927)
  a fatty acyl-[ACP] + phosphate = an acyl phosphate + holo-[ACP] [RHEA:42292]
